Coenzyme A biosynthesis in Corynebacterium falsenii

Class: Cofactor biosynthesis. Proteins placed by automatic annotation (unreviewed entries).

Sub-pathway: CoA from (R)-pantothenate
Step 1 of 5: pantothenate kinase (EC 2.7.1.33). Genes: coaA (D3M95_09640, A0A418Q5C8)
  (R)-pantothenate + ATP = (R)-4'-phosphopantothenate + ADP + H(+) [RHEA:16373]
Step 3 of 5: phosphopantothenoylcysteine decarboxylase (EC 4.1.1.36); phosphopantothenate--cysteine ligase (CTP) (EC 6.3.2.5). Genes: coaBC (D3M95_04045, A0A418Q8H2)
  N-[(R)-4-phosphopantothenoyl]-L-cysteine + H(+) = (R)-4'-phosphopantetheine + CO2 [RHEA:16793]
  (R)-4'-phosphopantothenate + L-cysteine + CTP = N-[(R)-4-phosphopantothenoyl]-L-cysteine + CMP + diphosphate + H(+) [RHEA:19397]
Step 4 of 5: pantetheine-phosphate adenylyltransferase (EC 2.7.7.3). Genes: coaD (D3M95_06305, A0A418Q7E8)
  (R)-4'-phosphopantetheine + ATP + H(+) = 3'-dephospho-CoA + diphosphate [RHEA:19801]
Step 5 of 5: dephospho-CoA kinase (EC 2.7.1.24). Genes: coaE (D3M95_05595, A0A418Q7Y2)
  3'-dephospho-CoA + ATP = ADP + CoA + H(+) [RHEA:18245]
